Pathway: Protein processing in endoplasmic reticulum - Xanthomonas sp. SS
KEGG pathway xas04141
Organism: Xanthomonas sp. SS (Prokaryotes > Bacteria > other Gammaproteobacteria > Xanthomonas)
The steps and any description are KEGG's general ones. This genome's genes are matched to them by orthology.
Class: Genetic Information Processing > Folding, sorting and degradation

[Genes]
  HEP74_02562: molecular chaperone HtpG [K04079]
  HEP74_03014: Hsp20/alpha crystallin family protein [K13993]
